Thiamine diphosphate biosynthesis in Saprolegnia diclina VS20

Class: Cofactor biosynthesis. Proteins placed by automatic annotation (unreviewed entries).

Sub-pathway: thiamine diphosphate from thiamine
Step 1 of 1: thiamine diphosphokinase (EC 2.7.6.2). Genes: SDRG_12277 (T0RJH8)
  thiamine + ATP = thiamine diphosphate + AMP + H(+) [RHEA:11576]

Sub-pathway: thiamine phosphate from 4-amino-2-methyl-5-diphosphomethylpyrimidine and 4-methyl-5-(2-phosphoethyl)-thiazole
Step 1 of 1: thiamine phosphate synthase (EC 2.5.1.3). Genes: SDRG_00581 (T0SIQ7)
  2-[(2R,5Z)-2-carboxy-4-methylthiazol-5(2H)-ylidene]ethyl phosphate + 4-amino-2-methyl-5-(diphosphooxymethyl)pyrimidine + 2 H(+) = thiamine phosphate + CO2 + diphosphate [RHEA:47844]
  4-methyl-5-(2-phosphooxyethyl)-thiazole + 4-amino-2-methyl-5-(diphosphooxymethyl)pyrimidine + H(+) = thiamine phosphate + diphosphate [RHEA:22328]
  2-(2-carboxy-4-methylthiazol-5-yl)ethyl phosphate + 4-amino-2-methyl-5-(diphosphooxymethyl)pyrimidine + 2 H(+) = thiamine phosphate + CO2 + diphosphate [RHEA:47848]

Not placed at a step:
Member. Genes: SDRG_05281 (T0QGH1)
  N(6)-(pyridoxal phosphate)-L-lysyl-[4-amino-5-hydroxymethyl-2-methylpyrimidine phosphate synthase] + L-histidyl-[4-amino-5-hydroxymethyl-2-methylpyrimidine phosphate synthase] + 2 Fe(3+) + 4 H2O = L-lysyl-[4-amino-5-hydroxymethyl-2-methylpyrimidine phosphate synthase] + (2S)-2-amino-5-hydroxy-4-oxopentanoyl-[4-amino-5-hydroxymethyl-2-methylpyrimidine phosphate synthase] + 4-amino-2-methyl-5-(phosphooxymethyl)pyrimidine + 3-oxopropanoate + 2 Fe(2+) + 2 H(+) [RHEA:65756]
